Organism: Oryza minuta

Inferred computationally, by protein orthology, from the curated rice pathway; names of forms and residue numbers follow that pathway's proteins.

Steps (the source gives no order; links and order are inferred where one step's product is used by another):

Step 1. Desaturation of Naringenin
Equation: naringenin + 2OG + O2 → apigenin + SUCCA + H2O + CO2
Location: cytosol
Catalysed by: Homologues of CYP93G1, flavone synthase activity (EC 1.14.20.5)
Where:
  naringenin = (S)-naringenin
  2OG = 2-oxoglutarate(2-)
  SUCCA = succinate(2-)
  Homologues of CYP93G1 = any of MiLcomp114828_c0_seq2, MiLcomp114828_c0_seq1, MiLcomp135665_c0_seq3, MiLcomp135665_c0_seq2
Followed by: step 2

Step 2. Conversion of apigenein to luteolin
Equation: NADPH + apigenin + O2 → H2O + luteolin + NADP+
Location: cytosol
Followed by: step 3

Step 3. Conversion of luteolin to chrysoeriol
Equation: luteolin + AdoMet → Chrysoeriol + AdoHcy
Location: cytosol
Where:
  AdoMet = S-adenosyl-L-methionine zwitterion
  Chrysoeriol = 4',5,7-trihydroxy-3'-methoxyflavone
  AdoHcy = S-adenosyl-L-homocysteine zwitterion
Followed by: step 4

Step 4. Conversion of chrysoeriol to selgin
Equation: Chrysoeriol + O2 + NADPH → H2O + Selgin + NADP+
Location: cytosol
Catalysed by: Homologues of CYP75B4 [endoplasmic reticulum membrane], flavonoid 3'-monooxygenase activity (EC 1.14.14.82)
Where:
  Selgin = 3'-O-methyltricetin
  Homologues of CYP75B4 = any of MiLcomp139694_c0_seq2, MiLcomp139694_c0_seq3, MiLcomp125622_c0_seq1, MiLcomp139694_c0_seq1
Followed by: step 5

Step 5. Conversion of selgin to tricin
Equation: Selgin + AdoMet → Tricin + AdoHcy
Location: cytosol
Catalysed by: MiLcomp126825_c0_seq1, obsolete luteolin O-methyltransferase activity (EC 2.1.1.42)
Where:
  Tricin = 3',5'-di-O-methyltricetin

Participating genes (9): MiLcomp114828_c0_seq1, MiLcomp114828_c0_seq2, MiLcomp125622_c0_seq1, MiLcomp126825_c0_seq1, MiLcomp135665_c0_seq2, MiLcomp135665_c0_seq3, MiLcomp139694_c0_seq1, MiLcomp139694_c0_seq2, MiLcomp139694_c0_seq3

These steps make up the pathway: Tricin biosynthesis
Plant Reactome R-OMI-9609573; GO: flavonoid biosynthetic process (GO:0009813)

Part of: Secondary metabolism